A KEGG organism pathway
Organism: Streptomyces collinus (Prokaryotes > Bacteria > Actinomycetota > Streptomyces)
Genes are placed on KEGG's reference pathway by orthology. The organism may not use every step.
Only part of this genome's gene assignments is listed here.

Interactions and regulation (reference wiring, genes placed by orthology)
  Orthophosphate is linked to B446_18110 [pstB] (relation type not given).
  Teichoic acid is linked to B446_15560 [tagH]/B446_30825 [tagH] (relation type not given).
  Alkanesulfonate is linked to B446_13965 [ssuB] group (B446_13965 [ssuB], B446_27290 [ssuB], B446_28135 [ssuB], B446_28685 [ssuB], B446_31685 [ssuB]) (relation type not given).
  Spermidine/Putrescine is linked to B446_03085 [potA]/B446_03210 [potA]/B446_26575 [potA] (relation type not given).
  Thiamine is linked to B446_26475 [thiQ] (relation type not given).
  Molybdate is linked to B446_07090 [modC] (relation type not given).
  L-Glutamate is linked to B446_27030 [gluA] (relation type not given).
  Betaine/Choline/L-Proline is linked to the complex of B446_22660 [proV] + B446_22665 [proW] (relation type not given).
  Betaine/Choline/L-Proline is linked to B446_28415 [opuA]/B446_32235 [opuA] (relation type not given).
  Galactose oligosaccharide/Cyclomaltodextrin/Maltodextrin is linked to B446_11695 [ganP] (relation type not given).
  L-Valine/L-Leucine/L-Isoleucine is linked to the complex of B446_10480 [livM] + B446_17115 [livK] (relation type not given).
  Melibiose/Raffinose/Isomaltotriose is linked to B446_07035 [msmG] (relation type not given).
  Mannitol/D-Sorbitol is linked to B446_09835 [smoG] (relation type not given).
  Sucrose/Maltose/alpha,alpha-Trehalose is linked to B446_10080 [aglE]/B446_15490 [aglE] (relation type not given).
  Oligopeptide is linked to the complex of B446_24075 [oppF] + B446_24070 [oppD] + B446_24065 [oppC] (relation type not given).
  alpha,alpha-Trehalose/Maltose is linked to B446_10090 [thuE] (relation type not given).
  N-Acetyl-D-glucosamine is linked to the complex of B446_28195 [ngcF] + B446_28190 [ngcE] (relation type not given).
  Glutathione is linked to the complex of B446_31525 [gsiD] + B446_31535 [gsiB] (relation type not given).
  Cellobiose is linked to B446_14755 [cebF] (relation type not given).
  Chitobiose is linked to B446_28060 [dasC] (relation type not given).
  Coelichelin/Fe-enterobactin is linked to B446_09245 [fepC] (relation type not given).
  Adenosine/Inosine/Uridine is linked to B446_22935 [nupC] (relation type not given).
  Zinc cation is linked to B446_12885 [znuC] (relation type not given).
  D-Xylose is linked to the complex of B446_28215 [xylG] + B446_28220 [xylH] + B446_19935 [xylF] (relation type not given).
  AI-2/D-Ribose/D-Xylose is linked to B446_14520 [rbsA] (relation type not given).
  D-Galactofuranose is linked to B446_03000 [ytfR] (relation type not given).
  D-Rhamnose is linked to B446_32285 [rhaS] (relation type not given).

Genes
  B446_10480: ABC transporter [K01998]
  B446_17115: lipoprotein [K01999]
  B446_22660: glycine betaine ABC transporter ATP-binding protein [K02000; EC 7.6.2.9]
  B446_22665: glycine betaine ABC transporter integral membrane protein [K02001]
  B446_07090: ABC transporter ATP-binding protein [K02017; EC 7.3.2.5]
  B446_18110: phosphate transporter ATP-binding protein [K02036; EC 7.3.2.1]
  B446_26475: ABC transporter ATP-binding protein [K02062; EC 7.6.2.15]
  B446_28415: ABC transporter ATP-binding protein [K05847; EC 7.6.2.9]
  B446_32235: ABC transporter ATP-binding protein [K05847; EC 7.6.2.9]
  B446_14535: D-ribose pyranase [K06726; EC 5.4.99.62]
  B446_15560: ABC transporter ATP-binding protein [K09693; EC 7.5.2.4]
  B446_30825: ABC transporter ATP-binding protein [K09693; EC 7.5.2.4]
  B446_15455: cell division ATP-binding protein [K09812]
  B446_12885: metal transport ABC transporter [K09817; EC 7.2.2.20]
  B446_27030: glutamate uptake system ATP-binding protein [K10008; EC 7.4.2.1]
  B446_07035: sugar ABC transporter permease [K10119]
  B446_28190: ABC transporter substrate-binding protein [K10200]
  B446_28195: ABC transporter permease [K10201]
  B446_09835: integral membrane sugar transport protein [K10229]
  B446_10080: ABC transporter substrate-binding protein [K10232]
  B446_15490: hypothetical protein [K10232]
  B446_10090: ABC transporter substrate-binding protein [K10236]
  B446_14755: cellobiose ABC transporter permease protein [K10241]
  B446_14520: ABC transporter protein, ATP binding component [K10441; EC 7.5.2.7]
  B446_19935: ABC transporter substrate-binding protein [K10543]
  B446_28220: ABC transporter [K10544]
  B446_28215: ABC transporter ATP-binding protein [K10545; EC 7.5.2.10]
  B446_32285: secreted solute-binding lipoprotein [K10559]
  B446_03000: sugar ABC transporter ATP-binding protein [K10820; EC 7.5.2.9]
  B446_24075: peptide ABC transporter ATP-binding protein [K10823]
  B446_03085: spermidine\/putrescine ABC transporter ATPase [K11072; EC 7.6.2.11]
  B446_03210: spermidine\/putrescine ABC transporter ATPase [K11072; EC 7.6.2.11]
  B446_26575: polyamine ABC transporter ATP-binding protein [K11072; EC 7.6.2.11]
  B446_31535: extracellular solute-binding protein family 5 protein [K13889]
  B446_31525: hypothetical protein [K13891]
  B446_13965: ABC transporter ATP-binding protein [K15555; EC 7.6.2.14]
  B446_27290: ABC transporter ATP-binding protein [K15555; EC 7.6.2.14]
  B446_28135: ABC transporter [K15555; EC 7.6.2.14]
  B446_28685: ABC transporter ATP-binding protein [K15555; EC 7.6.2.14]
  B446_31685: ABC transporter-like protein [K15555; EC 7.6.2.14]
  B446_24065: oligopeptide ABC transporter integral membrane protein [K15582]
  B446_24070: peptide ABC transporter ATP-binding protein [K15583]
  B446_11695: maltose permease [K15771]
  B446_18870: ABC transporter ATP-binding protein [K16014]
  B446_28060: sugar transporter integral membrane protein [K17331]
  B446_12705: ABC transporter ATP-binding protein [K18888]
  B446_09245: iron-siderophore uptake system ATP-binding protein [K23188; EC 7.2.2.17, 7.2.2.-]
  B446_22935: sugar ABC transporter permease [K23536]

Name of this pathway: ABC transporters - Streptomyces collinus
KEGG pathway sci02010
Class: Environmental Information Processing > Membrane transport
